One subsystem of 1851429.3 (emmamglass/ProbioticsAndWomensHealth), a genome-scale metabolic model of Christensenella intestinihominis: 13 reactions and 13 genes.
The model file names no subsystems; reactions are grouped by the subsystem or pathway that their identifiers have in BiGG, VMH, KEGG or MetaCyc, so a group may be only a fragment of its pathway.
Identifiers like lrs:PX52LOC_03170 are KEGG genes, often of other species, which seem to stand in for this genome's matching genes.

reaction | equation | compartment | EC | gene rule | PMID
Arylformamidase | N-Formylkynurenine + H2O <-> L-Kynurenine + Formate + H+ | cytosol | 3.5.1.9 | lrs:PX52LOC_03170 or cohn:KCTCHS21_59240 or cmiu:B1H56_09825 or cmiu:B1H56_06110 | -
Aryl-formylamine amidohydrolase | 5-Hydroxy-N-formylkynurenine + H2O <-> 5-Hydroxykynurenine + Formate + H+ | cytosol | 3.5.1.9 | lrs:PX52LOC_03170 or cohn:KCTCHS21_59240 or cmiu:B1H56_09825 or cmiu:B1H56_06110 | -
N-Formylanthranilate amidohydrolase | Formylanthranilate + H2O <-> Formate + H+ + Anthranilate | cytosol | 3.5.1.9 | lrs:PX52LOC_03170 or cohn:KCTCHS21_59240 or cmiu:B1H56_09825 or cmiu:B1H56_06110 | -
Indole Acetamide Hydrolase | Indole-3-acetamide + H2O -> NH3 + Indoleacetate | cytosol | 3.5.1.4 | lagg:B0E33_10030 or mtai:Mtai_v1c08730 or vei:Veis_0353 | -
Indole-3-acetaldehyde:NAD+ oxidoreductase | Indoleacetaldehyde + H2O + NAD <-> Indoleacetate + NADH + 2 H+ | cytosol | 1.2.1.3 | cmiu:B1H56_02515 or cmiu:B1H56_02180 | -
3-Indoleacetonitrile aminohydrolase | 3-Indoleacetonitrile + 2 H2O <-> NH3 + Indoleacetate | cytosol | 3.5.5.1 | lrs:PX52LOC_04805 | -
Hydorogen-peroxide:hydrogen-peroxide oxidoreductase | 2 3-Hydroxyanthranilate + 4 O2 -> 2 O2- + Cinnavalininate + 2 H2O2 + 2 H+ | cytosol | 1.11.1.21, 1.11.1.6 | tbe:Trebr_0386 | -
Tryptamine:Oxygen Oxidoreductase(Deaminating) | Tryptamine + H2O + O2 -> NH3 + H2O2 + Indoleacetaldehyde | cytosol | 1.4.3.22, 1.4.3.4, 1.4.3.6 | sli:Slin_2753 | -
Serotonin Oxidase | Serotonin + H2O + O2 -> NH3 + H2O2 + 5-Hydroxyindoleacetaldehyde | cytosol | 1.4.3.4 | sli:Slin_2753 | -
5-Hydroxyindoleacetaldehyde:NAD+ oxidoreductase | 5-Hydroxyindoleacetaldehyde + H2O + NAD <-> 5-Hydroxyindoleacetate + NADH + 2 H+ | cytosol | 1.2.1.3 | cmiu:B1H56_02515 or cmiu:B1H56_02180 | -
3-Hydroxykynurenamine:Oxygen Oxidoreductase(Deaminating)(Flavin-Containing) | 3-Hydroxykynurenamine + O2 -> Quinoline-4,8-diol + NH3 + H2O2 | cytosol | 1.4.3.4 | sli:Slin_2753 | -
5-Hydroxykynurenamine:Oxygen Oxidoreductase(Deaminating)(Flavin-Containing) | 5-Hydroxykynurenamine + O2 -> Quinoline-4,6-diol + NH3 + H2O2 | cytosol | 1.4.3.4 | sli:Slin_2753 | -
Acetyl-CoA:aralkylamine N-acetyltransferase | Acetyl-CoA + Serotonin -> N-Acetylserotonin + CoA + H+ | cytosol | 2.3.1.87 | mpy:Mpsy_1118 | -

Subsystem: Tryptophan metabolism